Cobalamine/B12 biosynthesis in Romboutsia sp. CE17

Genome GCF_012317385.1 (Clostridia); 18 of 24 orthologous groups present.

- CysG, Uroporphyrinogen-III C-methyltransferase (COG0007; EC 2.1.1.107): HF520_RS11945 (WP_168574239.1, 501 aa)
- CobF, Precorrin-2 methylase (COG2243; EC 2.1.1.130): HF520_RS11955 (WP_168574241.1, 244 aa)
- CobJ, Precorrin-3B methylase (COG1010; EC 2.1.1.131): HF520_RS11970 (WP_168574244.1, 241 aa)
- CobM, Precorrin-4 methylase (COG2875; EC 2.1.1.133;EC 2.1.1.271): HF520_RS11980 (WP_168574834.1, 250 aa)
- CobK, Precorrin-6x reductase (COG2099; EC 1.3.1.54): HF520_RS11965 (WP_168574243.1, 251 aa)
- CobL, Precorrin-6B methylase 1 (COG2241; EC 2.1.1.132): HF520_RS11990 (WP_168574247.1, 202 aa)
- CobL, Precorrin-6B methylase 2 (COG2242; EC 2.1.1.132): HF520_RS11985 (WP_168574246.1, 190 aa)
- CobH, Precorrin-8X methylmutase CbiC/CobH (COG2082; EC 5.4.99.61): HF520_RS12000 (WP_168574249.1, 210 aa)
- CobB, Cobyrinic acid a,c-diamide synthase (COG1797; EC 6.3.5.9;EC6.3.5.11): HF520_RS12020 (WP_168574253.1, 454 aa)
- PduO, Cob(II)alamin adenosyltransferase (COG2096; EC 2.5.1.17): HF520_RS07515 (WP_168573434.1, 322 aa)
- CobQ, Cobyric acid synthase (COG1492; EC 6.3.5.10): HF520_RS12025 (WP_168574254.1, 505 aa)
- CbiB, Cobalamin biosynthesis protein CobD/CbiB (COG1270; EC 6.3.1.10): HF520_RS12015 (WP_168574252.1, 316 aa)
- CobU, Adenosyl cobinamide kinase/adenosyl cobinamide phosphate guanylyltransferase (COG2087; EC 2.7.7.62;EC 2.7.1.156): HF520_RS12040 (WP_168574257.1, 186 aa)
- CobS, Cobalamin synthase CobS (adenosylcobinamide-GDP ribazoletransferase) (COG0368; EC 2.7.8.26): HF520_RS12035 (WP_168574256.1, 257 aa)
- CbiK, Cobalamin biosynthesis protein CbiK, Co2+ chelatase (COG4822; EC 4.99.1.3): HF520_RS11960 (WP_168574242.1, 266 aa)
- CbiG, Cobalt-precorrin 5A hydrolase (COG2073; EC 3.7.1.12): HF520_RS11975 (WP_168574245.1, 381 aa)
- CbiD, Cobalt-precorrin-5B methyltransferase (COG1903; EC 2.1.1.195): HF520_RS11995 (WP_168574248.1, 382 aa)
- CobT, NaMN:DMB phosphoribosyltransferase (COG2038; EC 2.4.2.21): HF520_RS12045 (WP_207711002.1, 355 aa)
Not found in this genome: CobN (COG1429), CobT2 (COG4547), BtuR (COG2109), CobY (COG2266), SirB (COG2138), CbiZ (COG1865)
